Solute transport > primary active transport > P-type ATPase superfamily > P5 family > P5-type cation-transporting ATPase (MIA)
Prasinoderma coloniale, MapMan bin assignment (PLAZA 5.0)

Identifier: 24.1.2.5.1
Parent bin: Solute transport > primary active transport > P-type ATPase superfamily > P5 family

Genes assigned to this bin (2):
- PRCOL_00004888
- PRCOL_00006825
